Glycosphingolipid biosynthesis-globo series in Mus musculus
Subsystem of 10090 (GEMsforTrophicLevels), a genome-scale metabolic model of Mus musculus. It holds 11 reactions and 15 genes.

1. Globotriaosylceramide 3-Beta-N-Acetylgalactosaminyltransferase (HMR_0806), EC 2.4.1.79
   globotriaosylceramide + UDP-N-acetyl-D-galactosamine => globoside + H+ + UDP  (lysosome)
   Genes: B3galnt1

2. HMR_0801, EC 2.4.1.228
   LacCer pool + UDP-galactose => globotriaosylceramide + H+ + UDP  (cytosol)
   Genes: A4galt

3. Alpha-Galactosidase (HMR_0803), EC 3.2.1.22
   globotriaosylceramide + H2O => galactose + LacCer pool  (cytosol)
   Genes: Gla

4. Globotriaosylceramide 3-Beta-N-Acetylgalactosaminyltransferase (HMR_0805), EC 2.4.1.79
   globotriaosylceramide + UDP-N-acetyl-D-galactosamine => globoside + H+ + UDP  (cytosol)
   Genes: B3galnt1

5. Beta-N-Acetylhexosaminidase (HMR_0807), EC 3.2.1.52
   globoside + H2O => globotriaosylceramide + N-acetylgalactosamine  (cytosol)
   Genes: Hexb or Hexa or Hexd

6. HMR 0809 (HMR_0809), EC 2.4.1.-
   globoside + UDP-galactose => galactosylgloboside + H+ + UDP  (cytosol)
   Genes: B3galt5

7. Beta-Galactoside Alpha-2, 3-Sialyltransferase (HMR_0812), EC 2.4.99.4
   CMP-N-acetylneuraminate + galactosylgloboside => CMP + monosialylgalactosylgloboside  (cytosol)
   Genes: St3gal1 or St3gal2 or St3gal4

8. Alpha-N-Acetylneuraminate Alpha-2, 8-Sialyltransferase (HMR_0814), EC 2.4.99.8
   monosialylgalactosylgloboside + UDP-N-acetyl-D-galactosamine => H+ + UDP + V3(NeuAc)2-Gb5Cer  (cytosol)
   Genes: St8sia1

9. HMR_0813, EC 2.4.1.69
   galactosylgloboside + GDP-L-fucose => GDP + globo-H + H+  (cytosol)
   Genes: Fut1 or Fut2

10. Globoside Alpha-N-Acetylgalactosaminyltransferase (HMR_0810), EC 2.4.1.88
   globoside + UDP-N-acetyl-D-galactosamine => H+ + IV3GalNAca-Gb4Cer + UDP  (cytosol)
   Genes: Gbgt1

11. Alpha-N-Acetylgalactosaminidase (HMR_0811), EC 3.2.1.49
   H2O + IV3GalNAca-Gb4Cer => globoside + N-acetylgalactosamine  (cytosol)
   Genes: Naga